DNA damage response > homologous recombination repair (HR) > BRCC DNA-damage response complex
Aquilegia oxysepala, MapMan bin assignment (PLAZA 5.0)

Identifier: 14.3.2
Parent bin: DNA damage response > homologous recombination repair (HR)
Child terms with annotated genes: DNA damage response > homologous recombination repair (HR) > BRCC DNA-damage response complex > component BRCA2 (1); DNA damage response > homologous recombination repair (HR) > BRCC DNA-damage response complex > component BRCC36 (1); DNA damage response > homologous recombination repair (HR) > BRCC DNA-damage response complex > component BRCC45 (2); DNA damage response > homologous recombination repair (HR) > BRCC DNA-damage response complex > component RAD51 (1); DNA damage response > homologous recombination repair (HR) > BRCC DNA-damage response complex > component NBA1 (2)

DNA damage response > homologous recombination repair (HR) > BRCC DNA-damage response complex > component BRCA2 (1):
Aqoxy2G00779

DNA damage response > homologous recombination repair (HR) > BRCC DNA-damage response complex > component BRCC36 (1):
Aqoxy7G02084

DNA damage response > homologous recombination repair (HR) > BRCC DNA-damage response complex > component BRCC45 (2):
Aqoxy4G01015, Aqoxy6G00284_Aqoxy6G00285

DNA damage response > homologous recombination repair (HR) > BRCC DNA-damage response complex > component RAD51 (1):
Aqoxy7G00934

DNA damage response > homologous recombination repair (HR) > BRCC DNA-damage response complex > component NBA1 (2):
Aqoxy6G02809 Aqoxy7G03929
